Fatty acid beta-oxidation in Equus asinus

Class: Lipid metabolism. Proteins placed by automatic annotation (unreviewed entries).

Member: carnitine O-palmitoyltransferase (EC 2.3.1.21). Genes: CPT1A (A0A8C4LL31), CPT1B (A0A8C4MP74)
  (R)-carnitine + hexadecanoyl-CoA = O-hexadecanoyl-(R)-carnitine + CoA [RHEA:12661]
Member: carnitine O-palmitoyltransferase (EC 2.3.1.21); carnitine O-octanoyltransferase (EC 2.3.1.137). Genes: CPT2 (A0A8C4M761)
  (R)-carnitine + hexadecanoyl-CoA = O-hexadecanoyl-(R)-carnitine + CoA [RHEA:12661]
  octanoyl-CoA + (R)-carnitine = O-octanoyl-(R)-carnitine + CoA [RHEA:17177]
  4,8-dimethylnonanoyl-CoA + (R)-carnitine = O-4,8-dimethylnonanoyl-(R)-carnitine + CoA [RHEA:44860]
  tetradecanoyl-CoA + (R)-carnitine = O-tetradecanoyl-(R)-carnitine + CoA [RHEA:44832]
  eicosanoyl-CoA + (R)-carnitine = O-eicosanoyl-(R)-carnitine + CoA [RHEA:44844]
  (R)-carnitine + (9Z)-octadecenoyl-CoA = O-(9Z)-octadecenoyl-(R)-carnitine + CoA [RHEA:44856]
  (9Z)-tetradecenoyl-CoA + (R)-carnitine = O-(9Z)-tetradecenoyl-(R)-carnitine + CoA [RHEA:44848]
  (5Z)-tetradecenoyl-CoA + (R)-carnitine = O-(5Z)-tetradecenoyl-(R)-carnitine + CoA [RHEA:44852]
  decanoyl-CoA + (R)-carnitine = O-decanoyl-(R)-carnitine + CoA [RHEA:44828]
  (R)-carnitine + octadecanoyl-CoA = O-octadecanoyl-(R)-carnitine + CoA [RHEA:44840]
  dodecanoyl-CoA + (R)-carnitine = O-dodecanoyl-R-carnitine + CoA [RHEA:40279]
Member: enoyl-CoA hydratase (EC 4.2.1.17); long-chain-3-hydroxyacyl-CoA dehydrogenase (EC 1.1.1.211). Genes: HADHA (A0A8C4LTN4)
  a (3S)-3-hydroxyacyl-CoA = a (2E)-enoyl-CoA + H2O [RHEA:16105]
  a 4-saturated-(3S)-3-hydroxyacyl-CoA = a (3E)-enoyl-CoA + H2O [RHEA:20724]
  (3S)-hydroxyhexadecanoyl-CoA + NAD(+) = 3-oxohexadecanoyl-CoA + NADH + H(+) [RHEA:31159]
  (3S)-hydroxydecanoyl-CoA + NAD(+) = 3-oxodecanoyl-CoA + NADH + H(+) [RHEA:31187]
  (3S)-hydroxyoctanoyl-CoA + NAD(+) = 3-oxooctanoyl-CoA + NADH + H(+) [RHEA:31195]
  (3S)-hydroxyhexadecanoyl-CoA = (2E)-hexadecenoyl-CoA + H2O [RHEA:31163]
  (3S)-3-hydroxydodecanoyl-CoA = (2E)-dodecenoyl-CoA + H2O [RHEA:31075]
  (3S)-hydroxyoctanoyl-CoA = (2E)-octenoyl-CoA + H2O [RHEA:31199]
  (3S)-hydroxytetradecanoyl-CoA + NAD(+) = 3-oxotetradecanoyl-CoA + NADH + H(+) [RHEA:31167]
  (3S)-3-hydroxydodecanoyl-CoA + NAD(+) = 3-oxododecanoyl-CoA + NADH + H(+) [RHEA:31179]
  1'-[1,2-di-(9Z,12Z-octadecadienoyl)-sn-glycero-3-phospho]-3'-[1-(9Z,12Z-octadecadienoyl)-sn-glycero-3-phospho]-glycerol + (9Z)-octadecenoyl-CoA = 1'-[1,2-di-(9Z,12Z-octadecadienoyl)-sn-glycero-3-phospho]-3'-[1-(9Z,12Z-octadecadienoyl)-2-(9Z-octadecenoyl)-sn-glycero-3-phospho]-glycerol + CoA [RHEA:43676]
  1'-[1,2-di-(9Z,12Z-octadecadienoyl)-sn-glycero-3-phospho]-3'-[1-(9Z,12Z-octadecadienoyl)-sn-glycero-3-phospho]-glycerol + hexadecanoyl-CoA = 1'-[1,2-di-(9Z,12Z-octadecadienoyl)-sn-glycero-3-phospho]-3'-[1-(9Z,12Z-octadecadienoyl)-2-hexadecanoyl-sn-glycero-3-phospho]-glycerol + CoA [RHEA:43680]
  1'-[1,2-di-(9Z,12Z-octadecadienoyl)-sn-glycero-3-phospho]-3'-[1-(9Z,12Z-octadecadienoyl)-sn-glycero-3-phospho]-glycerol + (9Z,12Z)-octadecadienoyl-CoA = 1',3'-bis-[1,2-di-(9Z,12Z-octadecadienoyl)-sn-glycero-3-phospho]-glycerol + CoA [RHEA:43672]
  a long-chain (3S)-3-hydroxy fatty acyl-CoA + NAD(+) = a long-chain 3-oxo-fatty acyl-CoA + NADH + H(+) [RHEA:52656]
Member: carnitine O-octanoyltransferase (EC 2.3.1.137). Genes: CROT (A0A8C4PG61)
  octanoyl-CoA + (R)-carnitine = O-octanoyl-(R)-carnitine + CoA [RHEA:17177]
  4,8-dimethylnonanoyl-CoA + (R)-carnitine = O-4,8-dimethylnonanoyl-(R)-carnitine + CoA [RHEA:44860]
Member: 3-hydroxyacyl-CoA dehydrogenase (EC 1.1.1.35); enoyl-CoA hydratase (EC 4.2.1.17); Delta(3)-Delta(2)-enoyl-CoA isomerase (EC 5.3.3.8). Genes: EHHADH (A0A8C4M3P9)
  a (3S)-3-hydroxyacyl-CoA + NAD(+) = a 3-oxoacyl-CoA + NADH + H(+) [RHEA:22432]
  a 4-saturated-(3S)-3-hydroxyacyl-CoA = a (3E)-enoyl-CoA + H2O [RHEA:20724]
  a (3E)-enoyl-CoA = a 4-saturated (2E)-enoyl-CoA [RHEA:45228]
  a (3Z)-enoyl-CoA = a 4-saturated (2E)-enoyl-CoA [RHEA:45900]
  (3S)-hydroxyhexadecanoyl-CoA + NAD(+) = 3-oxohexadecanoyl-CoA + NADH + H(+) [RHEA:31159]
  (3S)-hydroxyhexanoyl-CoA = (2E)-hexenoyl-CoA + H2O [RHEA:30547]
  (3S)-hydroxydecanoyl-CoA = (2E)-decenoyl-CoA + H2O [RHEA:31191]
  (3S)-hydroxydecanoyl-CoA + NAD(+) = 3-oxodecanoyl-CoA + NADH + H(+) [RHEA:31187]
  (3E)-decenoyl-CoA = (2E)-decenoyl-CoA [RHEA:45752]
  (3E)-hexenoyl-CoA = (2E)-hexenoyl-CoA [RHEA:45736]
  (3S)-hydroxyhexadecanoyl-CoA = (2E)-hexadecenoyl-CoA + H2O [RHEA:31163]
  (3E,5Z)-tetradecadienoyl-CoA = (2E,5Z)-tetradecadienoyl-CoA [RHEA:47464]
  (3E,5Z)-octadienoyl-CoA = (2E,5Z)-octadienoyl-CoA [RHEA:49932]
  (3Z)-hexenoyl-CoA = (2E)-hexenoyl-CoA [RHEA:45748]
  (3S)-hydroxyhexadecanedioyl-CoA + NAD(+) = 3-oxohexadecanedioyl-CoA + NADH + H(+) [RHEA:40267]
  (2E)-hexadecenedioyl-CoA + H2O = (3S)-hydroxyhexadecanedioyl-CoA [RHEA:40259]
  (2S,3S)-3-hydroxy-2-methylbutanoyl-CoA = (2E)-2-methylbut-2-enoyl-CoA + H2O [RHEA:31119]
Member: enoyl-CoA hydratase 2 (EC 4.2.1.119); (3R)-hydroxyacyl-CoA dehydrogenase (EC 1.1.1.n12); 3alpha,7alpha,12alpha-trihydroxy-5beta-cholest-24-enoyl-CoA hydratase (EC 4.2.1.107). Genes: HSD17B4 (A0A8C4M7Z1)
  a (3R)-3-hydroxyacyl-CoA = a (2E)-enoyl-CoA + H2O [RHEA:26526]
  a (3R)-3-hydroxyacyl-CoA + NAD(+) = a 3-oxoacyl-CoA + NADH + H(+) [RHEA:32711]
  (3R)-hydroxyhexadecanoyl-CoA = (2E)-hexadecenoyl-CoA + H2O [RHEA:39159]
  (24R,25R)-3alpha,7alpha,12alpha,24-tetrahydroxy-5beta-cholestan-26-oyl-CoA + NAD(+) = 3alpha,7alpha,12alpha-trihydroxy-24-oxo-5beta-cholestan-26-oyl-CoA + NADH + H(+) [RHEA:47088]
  (3R)-hydroxyhexadecanoyl-CoA + NAD(+) = 3-oxohexadecanoyl-CoA + NADH + H(+) [RHEA:40243]
  (2E)-octenoyl-CoA + H2O = (3R)-hydroxyoctanoyl-CoA [RHEA:40187]
  (3R)-hydroxyhexadecanedioyl-CoA + NAD(+) = 3-oxohexadecanedioyl-CoA + NADH + H(+) [RHEA:40263]
  (3R)-3-hydroxydecanoyl-CoA = (2E)-decenoyl-CoA + H2O [RHEA:45992]
  (3R)-3-hydroxydecanoyl-CoA + NAD(+) = 3-oxodecanoyl-CoA + NADH + H(+) [RHEA:45832]
  (24R,25R)-3alpha,7alpha,12alpha,24-tetrahydroxy-5beta-cholestan-26-oyl-CoA = (24E)-3alpha,7alpha,12alpha-trihydroxy-5beta-cholest-24-en-26-oyl-CoA + H2O [RHEA:18933]
  (2E)-hexadecenedioyl-CoA + H2O = (3R)-hydroxyhexadecanedioyl-CoA [RHEA:40255]
  (3R)-hydroxyoctanoyl-CoA + NAD(+) = 3-oxooctanoyl-CoA + NADH + H(+) [RHEA:40191]
Member: enoyl-CoA hydratase 2 (EC 4.2.1.119); (3R)-hydroxyacyl-CoA dehydrogenase (EC 1.1.1.n12); 3alpha,7alpha,12alpha-trihydroxy-5beta-cholest-24-enoyl-CoA hydratase (EC 4.2.1.107). Genes: HSD17B4 (A0A8C4M8P5)
  a (3R)-3-hydroxyacyl-CoA = a (2E)-enoyl-CoA + H2O [RHEA:26526]
  a (3R)-3-hydroxyacyl-CoA + NAD(+) = a 3-oxoacyl-CoA + NADH + H(+) [RHEA:32711]
  (3R)-3-hydroxydecanoyl-CoA + NAD(+) = 3-oxodecanoyl-CoA + NADH + H(+) [RHEA:45832]
  (24R,25R)-3alpha,7alpha,12alpha,24-tetrahydroxy-5beta-cholestan-26-oyl-CoA = (24E)-3alpha,7alpha,12alpha-trihydroxy-5beta-cholest-24-en-26-oyl-CoA + H2O [RHEA:18933]
  (3R)-hydroxyoctanoyl-CoA + NAD(+) = 3-oxooctanoyl-CoA + NADH + H(+) [RHEA:40191]
  (3R)-3-hydroxydecanoyl-CoA = (2E)-decenoyl-CoA + H2O [RHEA:45992]
  (24R,25R)-3alpha,7alpha,12alpha,24-tetrahydroxy-5beta-cholestan-26-oyl-CoA + NAD(+) = 3alpha,7alpha,12alpha-trihydroxy-24-oxo-5beta-cholestan-26-oyl-CoA + NADH + H(+) [RHEA:47088]
  (2E)-hexadecenedioyl-CoA + H2O = (3R)-hydroxyhexadecanedioyl-CoA [RHEA:40255]
  (2E)-octenoyl-CoA + H2O = (3R)-hydroxyoctanoyl-CoA [RHEA:40187]
  (3R)-hydroxyhexadecanoyl-CoA = (2E)-hexadecenoyl-CoA + H2O [RHEA:39159]
  (3R)-hydroxyhexadecanedioyl-CoA + NAD(+) = 3-oxohexadecanedioyl-CoA + NADH + H(+) [RHEA:40263]
  (3R)-hydroxyhexadecanoyl-CoA + NAD(+) = 3-oxohexadecanoyl-CoA + NADH + H(+) [RHEA:40243]
Member. Genes: ECH1 (A0A8C4MTF4)
  (3E,5Z,8Z,11Z,14Z)-eicosapentaenoyl-CoA = (2E,4E,8Z,11Z,14Z)-eicosapentaenoyl-CoA [RHEA:45224]
  (3E,5Z)-octadienoyl-CoA = (2E,4E)-octadienoyl-CoA [RHEA:45244]
Other members. Genes: CPT1C (A0A8C4LDL0)
